Protoporphyrin-IX biosynthesis in Roseateles puraquae

Class: Porphyrin-containing compound metabolism. Proteins placed by automatic annotation (unreviewed entries).

Sub-pathway: 5-aminolevulinate from L-glutamyl-tRNA(Glu)
Step 1 of 2: glutamyl-tRNA reductase (EC 1.2.1.70). Genes: hemA (CDO81_18060, A0A254N545), hemA (CDO81_05935, A0A254NNE9)
  (S)-4-amino-5-oxopentanoate + tRNA(Glu) + NADP(+) = L-glutamyl-tRNA(Glu) + NADPH + H(+) [RHEA:12344]
Step 2 of 2: glutamate-1-semialdehyde 2,1-aminomutase (EC 5.4.3.8). Genes: hemL (CDO81_05655, A0A254NE72)
  (S)-4-amino-5-oxopentanoate = 5-aminolevulinate [RHEA:14265]

Sub-pathway: coproporphyrinogen-III from 5-aminolevulinate
Step 1 of 4: porphobilinogen synthase (EC 4.2.1.24). Genes: CDO81_22960 (A0A254N688)
  2 5-aminolevulinate = porphobilinogen + 2 H2O + H(+) [RHEA:24064]
Step 2 of 4: hydroxymethylbilane synthase (EC 2.5.1.61). Genes: hemC (CDO81_11670, A0A254NFH7)
  4 porphobilinogen + H2O = hydroxymethylbilane + 4 NH4(+) [RHEA:13185]
Step 3 of 4: uroporphyrinogen-III synthase (EC 4.2.1.75). Genes: CDO81_11665 (A0A254NAJ7)
  hydroxymethylbilane = uroporphyrinogen III + H2O [RHEA:18965]
Step 4 of 4: uroporphyrinogen decarboxylase (EC 4.1.1.37). Genes: hemE (CDO81_08945, A0A254NAP5)
  uroporphyrinogen III + 4 H(+) = coproporphyrinogen III + 4 CO2 [RHEA:19865]

Sub-pathway: protoporphyrinogen-IX from coproporphyrinogen-III (AdoMet route)
Step 1 of 1: coproporphyrinogen dehydrogenase (EC 1.3.98.3). Genes: hemN (CDO81_10705, A0A254ND68)
  coproporphyrinogen III + 2 S-adenosyl-L-methionine = protoporphyrinogen IX + 2 5'-deoxyadenosine + 2 L-methionine + 2 CO2 [RHEA:15425]

Sub-pathway: protoporphyrinogen-IX from coproporphyrinogen-III (O2 route)
Step 1 of 1: coproporphyrinogen oxidase (EC 1.3.3.3). Genes: hemF (CDO81_04780, A0A254NCT1)
  coproporphyrinogen III + O2 + 2 H(+) = protoporphyrinogen IX + 2 CO2 + 2 H2O [RHEA:18257]

Sub-pathway: protoporphyrin-IX from protoporphyrinogen-IX
Step 1 of 1. Genes: CDO81_22965 (A0A254N8X2)
  protoporphyrinogen IX + 3 A = protoporphyrin IX + 3 AH2 [RHEA:62000]
